One subsystem of phaeogem Pelvetia canaliculata, a genome-scale metabolic model of Pelvetia canaliculata: 4 reactions and 31 genes.

- GMP + H2O → phosphate + guanosine in the cytosol. Guanosine 5'-monophosphate phosphohydrolase, encoded by (P_canaliculata_contig18278_9244_1) or (P_canaliculata_contig13713_4784_1) or (P_canaliculata_contig7618_21246_1) or (P_canaliculata_contig16491_7936_1) or (P_canaliculata_contig43383_16491_1) or (P_canaliculata_contig16110_7560_1) or (P_canaliculata_contig39260_15620_1) or (P_canaliculata_contig439_16590_1) or (P_canaliculata_contig12_2590_1) or (P_canaliculata_contig7703_21353_1 and P_canaliculata_contig1531_6676_1) or (P_canaliculata_contig112219_1581_1) or (P_canaliculata_contig15211_6571_1) or (P_canaliculata_contig9526_23553_1) or (P_canaliculata_contig91129_23070_1).
- guanosine + H2O → D-ribofuranose + guanine in the cytosol. guanosine hydrolase, encoded by (P_canaliculata_contig63180_19689_1) or (P_canaliculata_contig4466_16744_1) or (P_canaliculata_contig48324_17416_1) or (P_canaliculata_contig2_10007_1) or (P_canaliculata_contig1600_7447_1 and P_canaliculata_contig48324_17416_1) or (P_canaliculata_contig65197_19922_1).
- H+ + H2O + guanine → ammonium + xanthine in the cytosol. Guanine aminohydrolase, encoded by (P_canaliculata_contig6675_20092_1 and P_canaliculata_contig269_12509_1) or (P_canaliculata_contig8036_21767_1) or (P_canaliculata_contig3295_14218_1) or (P_canaliculata_contig149286_6218_1).
- xanthine + NAD+ + H2O ⇌ urate + NADH + H+ in the cytosol. xanthine:NAD+ oxidoreductase, encoded by (P_canaliculata_contig117519_2273_1 and P_canaliculata_contig34969_14689_1 and P_canaliculata_contig165652_8013_1 and P_canaliculata_contig6036_19311_1) or (P_canaliculata_contig6036_19312_1) or (P_canaliculata_contig34969_14689_1) or (P_canaliculata_contig6036_19311_1).

Subsystem: guanosine nucleotides degradation II